Malonyl-CoA biosynthesis in Hordeum vulgare

Class: Lipid metabolism. Proteins placed by automatic annotation (unreviewed entries).

Sub-pathway: malonyl-CoA from acetyl-CoA
Step 1 of 1: biotin carboxylase (EC 6.3.4.14); acetyl-CoA carboxylase (EC 6.4.1.2). Genes: A0A513WX05, A0A5C1YUX0
  N(6)-biotinyl-L-lysyl-[protein] + hydrogencarbonate + ATP = N(6)-carboxybiotinyl-L-lysyl-[protein] + ADP + phosphate + H(+) [RHEA:13501]
  hydrogencarbonate + acetyl-CoA + ATP = malonyl-CoA + ADP + phosphate + H(+) [RHEA:11308]
